MapMan bin: RNA processing > RNA surveillance > mRNA deadenylation-dependent decay > mRNA deadenylation > CCR4-NOT complex > component NOT3/5
Species: Digitaria exilis
Database: MapMan bin assignment (PLAZA 5.0)
Identifier: 16.4.2.1.2.5
Parent bin: RNA processing > RNA surveillance > mRNA deadenylation-dependent decay > mRNA deadenylation > CCR4-NOT complex

Genes assigned to this bin (2):
- Dexi9B01G0013670
- Dexi9A01G0014940
